A KEGG organism pathway
Organism: Klebsiella quasipneumoniae (Prokaryotes > Bacteria > Enterobacteria > Klebsiella)
Derived from the reference map by orthology, which does not show that the pathway is active here.

## Reaction sequence 1
(1) 3,4-Dihydroxyphenylacetate <=> 2-Hydroxy-5-carboxymethylmuconate semialdehyde. 3,4-Dihydroxyphenylacetate + Oxygen <=> 2-Hydroxy-5-carboxymethylmuconate semialdehyde (R03303, EC 1.13.11.15). Catalysed by 3,4-dihydroxyphenylacetate 2,3-dioxygenase: AVR78_07780.
(2) 2-Hydroxy-5-carboxymethylmuconate semialdehyde <=> 5-Carboxymethyl-2-hydroxymuconate. 2-Hydroxy-5-carboxymethylmuconate semialdehyde + NAD+ + H2O <=> 5-Carboxymethyl-2-hydroxymuconate + NADH + H+ (R04418, EC 1.2.1.60). Catalysed by 5-carboxymethyl-2-hydroxymuconic-semialdehyde dehydrogenase: AVR78_07785.
(3) 5-Carboxymethyl-2-hydroxymuconate <=> 5-Carboxy-2-oxohept-3-enedioate (R04379, EC 5.3.3.10). Catalysed by 5-carboxymethyl-2-hydroxymuconate isomerase: AVR78_07775.
(4) 5-Carboxy-2-oxohept-3-enedioate => 2-Hydroxyhepta-2,4-dienedioate. 5-Carboxy-2-oxohept-3-enedioate <=> 2-Hydroxyhepta-2,4-dienedioate + CO2 (R04380, EC 4.1.1.68). Catalysed by 5-oxopent-3-ene-1,2,5-tricarboxylate decarboxylase / 2-hydroxyhepta-2,4-diene-1,7-dioate isomerase: AVR78_07790, AVR78_07795.
(5) 2-Hydroxyhepta-2,4-dienedioate <=> 2-Oxohept-3-enedioate. 2-Oxohept-3-enedioate <=> 2-Hydroxyhepta-2,4-dienedioate (R04134, EC 5.3.3.-). Catalysed by 5-oxopent-3-ene-1,2,5-tricarboxylate decarboxylase / 2-hydroxyhepta-2,4-diene-1,7-dioate isomerase: AVR78_07790, AVR78_07795.

## Further reactions
  L-Tyrosine <=> 3-(4-Hydroxyphenyl)pyruvate. L-Tyrosine + 2-Oxoglutarate <=> 3-(4-Hydroxyphenyl)pyruvate + L-Glutamate (R00734, EC 2.6.1.1, 2.6.1.57, 2.6.1.9). Catalysed by aspartate aminotransferase: AVR78_13600; histidinol-phosphate aminotransferase: AVR78_21630; aromatic-amino-acid transaminase: AVR78_16180, AVR78_06080.
  3,4-Dihydroxyphenylacetaldehyde => 3,4-Dihydroxyphenylacetate. 3,4-Dihydroxyphenylacetaldehyde + NAD+ + H2O <=> 3,4-Dihydroxyphenylacetate + NADH + H+ (R03300, EC 1.2.1.39). Catalysed by phenylacetaldehyde dehydrogenase: AVR78_11235, AVR78_16310.
  Tyramine => 4-Hydroxyphenylacetaldehyde. Tyramine + H2O + Oxygen <=> 4-Hydroxyphenylacetaldehyde + Ammonia + Hydrogen peroxide (R02382, EC 1.4.3.21). Catalysed by primary-amine oxidase: tynA (AVR78_16375).
  4-Hydroxyphenylacetaldehyde <=> 4-Hydroxyphenylacetate. 4-Hydroxyphenylacetaldehyde + NAD+ + H2O <=> 4-Hydroxyphenylacetate + NADH + H+ (R02695, EC 1.2.1.39). Catalysed by phenylacetaldehyde dehydrogenase: AVR78_11235, AVR78_16310.
  4-Hydroxyphenylacetate => 3,4-Dihydroxyphenylacetate. 4-Hydroxyphenylacetate + Oxygen + NADH + H+ <=> 3,4-Dihydroxyphenylacetate + NAD+ + H2O (R02698, EC 1.14.14.9). Catalysed by 4-hydroxyphenylacetate 3-monooxygenase: AVR78_07750; flavin reductase (NADH): AVR78_07745.
  2-Hydroxyhepta-2,4-dienedioate => 2,4-Dihydroxyhept-2-enedioate. 2-Hydroxyhepta-2,4-dienedioate + H2O <=> 2,4-Dihydroxyhept-2-enedioate (R06897, EC 4.2.1.-). Catalysed by 2-oxo-hept-3-ene-1,7-dioate hydratase: AVR78_07770.
  2,4-Dihydroxyhept-2-enedioate => Succinate semialdehyde. Succinate semialdehyde + Pyruvate <=> 2,4-Dihydroxyhept-2-enedioate (R01647, EC 4.1.2.52). Catalysed by 4-hydroxy-2-oxoheptanedioate aldolase: AVR78_07765.
  Succinate semialdehyde => Succinate. Succinate semialdehyde + NAD+ + H2O <=> Succinate + NADH + H+ (R00713, EC 1.2.1.16). Catalysed by succinate-semialdehyde dehydrogenase / glutarate-semialdehyde dehydrogenase: gabD (AVR78_13885), AVR78_07715, AVR78_09600.
  Succinate semialdehyde => Succinate. Succinate semialdehyde + NADP+ + H2O <=> Succinate + NADPH + H+ (R00714, EC 1.2.1.16, 1.2.1.79). Catalysed by succinate-semialdehyde dehydrogenase / glutarate-semialdehyde dehydrogenase: gabD, AVR78_07715, AVR78_09600.
  2-Oxohept-3-enedioate => 2,4-Dihydroxyhept-2-enedioate. 2-Oxohept-3-enedioate + H2O <=> 2,4-Dihydroxyhept-2-enedioate (R04132, EC 4.2.1.-). Catalysed by 2-oxo-hept-3-ene-1,7-dioate hydratase: AVR78_07770.
  Dopamine => 3,4-Dihydroxyphenylacetaldehyde. Dopamine + H2O + Oxygen <=> 3,4-Dihydroxyphenylacetaldehyde + Ammonia + Hydrogen peroxide (R04300, EC 1.4.3.21). Catalysed by primary-amine oxidase: tynA.
  3-Hydroxyphenylacetate => 3,4-Dihydroxyphenylacetate. 3-Hydroxyphenylacetate + Oxygen + NADH + H+ <=> 3,4-Dihydroxyphenylacetate + NAD+ + H2O (R03299, EC 1.14.14.9). Catalysed by 4-hydroxyphenylacetate 3-monooxygenase: AVR78_07750; flavin reductase (NADH): AVR78_07745.
  (R)-3-(4-Hydroxyphenyl)lactate <=> 3-(4-Hydroxyphenyl)pyruvate. (R)-3-(4-Hydroxyphenyl)lactate + NAD+ <=> 3-(4-Hydroxyphenyl)pyruvate + NADH + H+ (R03337, EC 1.1.1.237). Catalysed by hydroxycarboxylate dehydrogenase B: AVR78_19520.
  (R)-3-(4-Hydroxyphenyl)lactate <=> 3-(4-Hydroxyphenyl)pyruvate. (R)-3-(4-Hydroxyphenyl)lactate + NADP+ <=> 3-(4-Hydroxyphenyl)pyruvate + NADPH + H+ (R03339, EC 1.1.1.237). Catalysed by hydroxycarboxylate dehydrogenase B: AVR78_19520.
  3,4-Dihydroxyphenylethyleneglycol <=> 3,4-Dihydroxymandelaldehyde. 3,4-Dihydroxyphenylethyleneglycol + NAD+ <=> 3,4-Dihydroxymandelaldehyde + NADH + H+ (R04880, EC 1.1.1.1). Catalysed by alcohol dehydrogenase: AVR78_04885; S-(hydroxymethyl)glutathione dehydrogenase / alcohol dehydrogenase: AVR78_18810; acetaldehyde dehydrogenase / alcohol dehydrogenase: AVR78_20115; alcohol dehydrogenase, propanol-preferring: AVR78_18300.

The pathway described above: Tyrosine metabolism - Klebsiella quasipneumoniae
KEGG pathway kqu00350
Class: Metabolism > Amino acid metabolism

## Modules complete in this genome
  Homoprotocatechuate degradation, homoprotocatechuate => 2-oxohept-3-enedioate (M00533)
